MapMan bin: Amino acid metabolism > degradation > branched-chain amino acid > acyl-CoA dehydrogenase oxidation > electron transfer flavoprotein-ubiquinone oxidoreductase (ETF-QO)
Species: Chlamydomonas reinhardtii
Database: MapMan bin assignment (PLAZA 5.0)
Identifier: 4.2.7.8.2
Parent bin: Amino acid metabolism > degradation > branched-chain amino acid > acyl-CoA dehydrogenase oxidation

Genes assigned to this bin (1):
- CHLRE_02g094300v5 (uncharacterized protein)
